Organism: Lotus japonicus
Source: MapMan bin assignment (PLAZA 5.0)

Decarboxylase (4):
LjContig00141g0011391, Lj4g0002095, Lj6g0012972, Lj2g0005433

MapMan bin: Amino acid metabolism > biosynthesis > glutamate family > glutamate-derived amino acids > gamma-aminobutyrate (GABA)
Identifier: 4.1.1.1.3
Parent bin: Amino acid metabolism > biosynthesis > glutamate family > glutamate-derived amino acids
Child terms with annotated genes: Amino acid metabolism > biosynthesis > glutamate family > glutamate-derived amino acids > gamma-aminobutyrate (GABA) > glutamate decarboxylase (4)
